Pathway: Glyoxylate and dicarboxylate metabolism - Entomomonas moraniae
KEGG pathway emo00630
Organism: Entomomonas moraniae (Prokaryotes > Bacteria > other Gammaproteobacteria > Entomomonas)
Derived from the reference map by orthology, which does not show that the pathway is active here.
Class: Metabolism > Carbohydrate metabolism

Glyoxylate cycle (module M00012, partly present)
1. Acetyl-CoA + Oxaloacetate <=> Citrate. Citrate + CoA <=> Acetyl-CoA + H2O + Oxaloacetate (R00351, EC 2.3.3.1). Catalysed by citrate synthase: DM558_08870.
2. Citrate <=> cis-Aconitate. Citrate <=> cis-Aconitate + H2O (R01325, EC 4.2.1.3). Catalysed by aconitate hydratase 2 / 2-methylisocitrate dehydratase: acnB (DM558_10370).
3. cis-Aconitate <=> Isocitrate. Isocitrate <=> cis-Aconitate + H2O (R01900, EC 4.2.1.3). Catalysed by aconitate hydratase 2 / 2-methylisocitrate dehydratase: acnB.
4. Isocitrate => Glyoxylate. Reaction R00479. No gene is listed for this step.
5. Acetyl-CoA + Glyoxylate => (S)-Malate. Reaction R00472 or R00473 then R10612. No gene is listed for this step.
6. (S)-Malate <=> Oxaloacetate. (S)-Malate + NAD+ <=> Oxaloacetate + NADH + H+ (R00342, EC 1.1.1.37). Catalysed by malate dehydrogenase: DM558_01225.

Further reactions
  Acetyl-CoA => Acetoacetyl-CoA. 2 Acetyl-CoA <=> CoA + Acetoacetyl-CoA (R00238, EC 2.3.1.9). Catalysed by acetyl-CoA C-acetyltransferase: DM558_00840.
  (R)-3-Hydroxybutanoyl-CoA => Crotonoyl-CoA. (R)-3-Hydroxybutanoyl-CoA <=> Crotonoyl-CoA + H2O (R03027, EC 4.2.1.55). Catalysed by 3-hydroxybutyryl-CoA dehydratase: DM558_04865.
  2-Phosphoglycolate => Glycolate. 2-Phosphoglycolate + H2O <=> Glycolate + Orthophosphate (R01334, EC 3.1.3.18). Catalysed by phosphoglycolate phosphatase: DM558_11855, DM558_12735.
  Hydrogen peroxide => Oxygen. 2 Hydrogen peroxide <=> Oxygen + 2 H2O (R00009, EC 1.11.1.6). Catalysed by catalase: DM558_05315.
  Glyoxylate + L-Glutamate => 2-Oxoglutarate + Glycine. Glycine + 2-Oxoglutarate <=> Glyoxylate + L-Glutamate (R00372, EC 2.6.1.-). Catalysed by 2-aminoadipate transaminase: DM558_07875.
  Glyoxylate => Glycine. L-Alanine + Glyoxylate <=> Pyruvate + Glycine (R00369, EC 2.6.1.-). Catalysed by 2-aminoadipate transaminase: DM558_07875.
  Glycine => L-Serine. 5,10-Methylenetetrahydrofolate + Glycine + H2O <=> Tetrahydrofolate + L-Serine (R00945, EC 2.1.2.1). Catalysed by glycine hydroxymethyltransferase: DM558_02945.
  Glycine => Ammonia. Glycine + Tetrahydrofolate + NAD+ <=> 5,10-Methylenetetrahydrofolate + Ammonia + CO2 + NADH + H+ (R01221, EC 1.4.1.27). Catalysed by dihydrolipoyl dehydrogenase: lpdA (DM558_08295); glycine cleavage system T protein (aminomethyltransferase): gcvT (DM558_11425); glycine cleavage system H protein: gcvH (DM558_11420).
  L-Glutamate => L-Glutamine. ATP + L-Glutamate + Ammonia <=> ADP + Orthophosphate + L-Glutamine (R00253, EC 6.3.1.2). Catalysed by glutamine synthetase: DM558_10400.
  D-Glycerate <=> 2-Hydroxy-3-oxopropanoate. D-Glycerate + NAD+ <=> 2-Hydroxy-3-oxopropanoate + NADH + H+ (R01745, EC 1.1.1.60). Catalysed by 2-hydroxy-3-oxopropionate reductase: DM558_10535.
  D-Glycerate <=> 2-Hydroxy-3-oxopropanoate. D-Glycerate + NADP+ <=> 2-Hydroxy-3-oxopropanoate + NADPH + H+ (R01747, EC 1.1.1.60). Catalysed by 2-hydroxy-3-oxopropionate reductase: DM558_10535.
  D-Glycerate => 2-Phospho-D-glycerate. D-Glycerate + ATP <=> 2-Phospho-D-glycerate + ADP (R08572, EC 2.7.1.165). Catalysed by glycerate 2-kinase: DM558_10530.
  N-Formylderivatives => Formate. 10-Formyltetrahydrofolate + H2O <=> Formate + Tetrahydrofolate (R00944, EC 3.5.1.10). Catalysed by formyltetrahydrofolate deformylase: purU (DM558_00805).
